Fatty acid biosynthesis in Microvirga subterranea

Class: Lipid metabolism. Proteins placed by automatic annotation (unreviewed entries).

Member: enoyl-[acyl-carrier-protein] reductase (NADH) (EC 1.3.1.9). Genes: DES45_1103 (A0A370HHV2), DES45_106346 (A0A370HJ29), DES45_101439 (A0A370HW25)
  a 2,3-saturated acyl-[ACP] + NAD(+) = a (2E)-enoyl-[ACP] + NADH + H(+) [RHEA:10240]
Member: beta-ketoacyl-[acyl-carrier-protein] synthase III (EC 2.3.1.180). Genes: fabH (DES45_10383, A0A370HN12)
  malonyl-[ACP] + acetyl-CoA + H(+) = 3-oxobutanoyl-[ACP] + CO2 + CoA [RHEA:12080]
Member: 3-hydroxyacyl-[acyl-carrier-protein] dehydratase (EC 4.2.1.59); trans-2-decenoyl-[acyl-carrier-protein] isomerase (EC 5.3.3.14). Genes: fabA (DES45_101437, A0A370HUH9)
  a (3R)-hydroxyacyl-[ACP] = a (2E)-enoyl-[ACP] + H2O [RHEA:13097]
  (3R)-hydroxydecanoyl-[ACP] = (2E)-decenoyl-[ACP] + H2O [RHEA:41860]
  (2E)-decenoyl-[ACP] = (3Z)-decenoyl-[ACP] [RHEA:23568]
Member: 3-oxoacyl-[acyl-carrier-protein] reductase (EC 1.1.1.100). Genes: DES45_103514 (A0A370HNV9)
  a (3R)-hydroxyacyl-[ACP] + NADP(+) = a 3-oxoacyl-[ACP] + NADPH + H(+) [RHEA:17397]
Member: beta-ketoacyl-[acyl-carrier-protein] synthase I (EC 2.3.1.41); beta-ketoacyl-[acyl-carrier-protein] synthase II (EC 2.3.1.179). Genes: DES45_103512 (A0A370HPI3)
  a fatty acyl-[ACP] + malonyl-[ACP] + H(+) = a 3-oxoacyl-[ACP] + holo-[ACP] + CO2 [RHEA:22836]
  (9Z)-hexadecenoyl-[ACP] + malonyl-[ACP] + H(+) = 3-oxo-(11Z)-octadecenoyl-[ACP] + holo-[ACP] + CO2 [RHEA:55040]
Other members. Genes: DES45_11525 (A0A370H751), acpP (DES45_103513, A0A370HQL6)
